Organism: Buttiauxella warmboldiae. Proteins placed by automatic annotation (unreviewed entries).

Sub-pathway: L-homoserine from L-aspartate
Step 1 of 3: aspartate kinase (EC 2.7.2.4). Genes: lysC (EHN07_12860, A0A3N5DA88)
  L-aspartate + ATP = 4-phospho-L-aspartate + ADP [RHEA:23776]
Step 1 of 3: aspartate kinase (EC 2.7.2.4); homoserine dehydrogenase (EC 1.1.1.3). Genes: EHN07_00300 (A0A3N5DRP2), EHN07_08525 (A0A3N5EAT5)
  L-aspartate + ATP = 4-phospho-L-aspartate + ADP [RHEA:23776]
  L-homoserine + NAD(+) = L-aspartate 4-semialdehyde + NADH + H(+) [RHEA:15757]
  L-homoserine + NADP(+) = L-aspartate 4-semialdehyde + NADPH + H(+) [RHEA:15761]
Step 2 of 3: aspartate-semialdehyde dehydrogenase (EC 1.2.1.11). Genes: asd (EHN07_16905, A0A3N5D3K1)
  L-aspartate 4-semialdehyde + phosphate + NADP(+) = 4-phospho-L-aspartate + NADPH + H(+) [RHEA:24284]

Sub-pathway: L-methionine from L-homocysteine (MetE route)
Step 1 of 1: 5-methyltetrahydropteroyltriglutamate--homocysteine S-methyltransferase (EC 2.1.1.14). Genes: metE (EHN07_12075, A0A3N5DDC2)
  5-methyltetrahydropteroyltri-L-glutamate + L-homocysteine = tetrahydropteroyltri-L-glutamate + L-methionine [RHEA:21196]

Sub-pathway: L-methionine from L-homocysteine (MetH route)
Step 1 of 1: methionine synthase (EC 2.1.1.13). Genes: EHN07_11670 (A0A3N5DX09)
  (6S)-5-methyl-5,6,7,8-tetrahydrofolate + L-homocysteine = (6S)-5,6,7,8-tetrahydrofolate + L-methionine [RHEA:11172]

Sub-pathway: O-succinyl-L-homoserine from L-homoserine
Step 1 of 1: homoserine O-succinyltransferase (EC 2.3.1.46). Genes: metAS (EHN07_20345, A0A3N5DJD6)
  L-homoserine + succinyl-CoA = O-succinyl-L-homoserine + CoA [RHEA:22008]

Pathway: L-methionine biosynthesis via de novo pathway (amino-acid biosynthesis) in Buttiauxella warmboldiae.
